Ligand: si:ch73-256j6.4
Organism: Danio rerio

Receptors in cell-cell communication lists:
si:ch73-256j6.4: listed by ConnectomeDB2025; inferred from the human pair; PMID 11564780